A KEGG organism pathway
Organism: Candidatus Endomicrobiellum trichonymphae Rs-D17 genomovar Ri2008 (Prokaryotes > Bacteria > Elusimicrobiota > Endomicrobiellum)
Projected from a reference pathway through KEGG orthologs, so not all of it need apply to this organism.
Only part of this genome's gene assignments is listed here.

Reactions:
  2-Oxoadipate => Glutaryl-CoA. 2-Oxoadipate + CoA + NAD+ <=> Glutaryl-CoA + CO2 + NADH + H+ (R01933, EC 1.2.1.-). Catalysed by dihydrolipoyl dehydrogenase: TGRD_413.

The pathway described above: Tryptophan metabolism - Candidatus Endomicrobiellum trichonymphae Rs-D17 genomovar Ri2008
KEGG pathway rsd00380
Class: Metabolism > Amino acid metabolism
